Coenzyme metabolism > tetrapyrrol biosynthesis > uroporphyrinogen III formation > porphobilinogen deaminase
Micromonas commoda, MapMan bin assignment (PLAZA 5.0)

Identifier: 7.12.2.2
Parent bin: Coenzyme metabolism > tetrapyrrol biosynthesis > uroporphyrinogen III formation

Genes assigned to this bin (1):
- MCO01G747
